Menaquinone biosynthesis in Rhodoferax ferrireducens T118

Class: Quinol/quinone metabolism. Proteins placed by automatic annotation (unreviewed entries).

Sub-pathway: menaquinol from 1,4-dihydroxy-2-naphthoate
Step 2 of 2: demethylmenaquinone methyltransferase (EC 2.1.1.163); 2-methoxy-6-polyprenyl-1,4-benzoquinol methylase (EC 2.1.1.201). Genes: ubiE (Rfer_1291, Q21YX8)
  a 2-demethylmenaquinol + S-adenosyl-L-methionine = a menaquinol + S-adenosyl-L-homocysteine + H(+) [RHEA:42640]
  a 2-methoxy-6-(all-trans-polyprenyl)benzene-1,4-diol + S-adenosyl-L-methionine = a 5-methoxy-2-methyl-3-(all-trans-polyprenyl)benzene-1,4-diol + S-adenosyl-L-homocysteine + H(+) [RHEA:28286]
